Path2Models BMID000000141475: Valine, leucine and isoleucine biosynthesis
Organism: Rhizobium leguminosarum bv. viciae (strain 3841)
24 reactions and 20 genes.
The model assigns no subsystems; reactions are grouped by the KEGG pathway of their KEGG reaction, so a group may be only a fragment of its pathway. Arrows are two-way because the pipeline did not curate directions.

- H2O + citraconate(2-) <=> D-erythro-3-methylmalate(2-) in the intracellular. R03898 (EC 4.2.1.35), encoded by leuC [RL4555] or leuD [RL4705].
- NADH(2-) + CO(2) + 2-oxobutanoate <=> D-erythro-3-methylmalate(2-) + NAD(+) in the intracellular. (2R,3S)-3-methylmalate:NAD+ oxidoreductase (EC 1.1.1.85, 1.1.1.n5), encoded by leuB [RL4707].
- H(+) + NADH(2-) + (2S)-2-isopropyl-3-oxosuccinate(2-) <=> NAD(+) + (2R,3S)-3-isopropylmalate(2-) in the intracellular. 3-Isopropylmalate:NAD+ oxidoreductase (EC 1.1.1.85), encoded by leuB [RL4707].
- (2R,3S)-3-isopropylmalate(2-) <=> 2-isopropylmaleate(2-) + H2O in the intracellular. 3-Isopropylmalate hydro-lyase (EC 4.2.1.33), encoded by leuC [RL4555] or leuD [RL4705].
- (2S)-2-isopropylmalate(2-) <=> 2-isopropylmaleate(2-) + H2O in the intracellular. 2-Isopropylmalate hydro-lyase (EC 4.2.1.33), encoded by leuC [RL4555] or leuD [RL4705].
- H(+) + NADH(2-) + NH4(+) + 4-methyl-2-oxopentanoate <=> L-leucine zwitterion + H2O + NAD(+) in the intracellular. L-leucine:NAD+ oxidoreductase (deaminating) (EC 1.4.1.9), encoded by RL_RS06915 [RL1326] or RL_RS16495 [RL3200].
- 4-methyl-2-oxopentanoate + L-glutamate <=> L-leucine zwitterion + 2-oxoglutarate in the intracellular. L-Leucine:2-oxoglutarate aminotransferase (EC 2.6.1.42, 2.6.1.6, 2.6.1.67), encoded by RL_RS06915 [RL1326] or RL_RS16495 [RL3200].
- 3-methyl-2-oxobutanoate + L-glutamate <=> L-valine zwitterion + 2-oxoglutarate in the intracellular. L-Valine:2-oxoglutarate aminotransferase (EC 2.6.1.42, 2.6.1.6), encoded by RL_RS06915 [RL1326] or RL_RS16495 [RL3200].
- 2-oxoglutarate + L-isoleucine zwitterion <=> (S)-3-methyl-2-oxovalerate + L-glutamate in the intracellular. L-Isoleucine:2-oxoglutarate aminotransferase (EC 2.6.1.42, 2.6.1.67), encoded by RL_RS06915 [RL1326] or RL_RS16495 [RL3200].
- H2O + (S)-3-methyl-2-oxovalerate <=> (2R,3R)-2,3-dihydroxy-3-methylpentanoate in the intracellular. (R)-2,3-Dihydroxy-3-methylpentanoate hydro-lyase (EC 4.2.1.9), encoded by ilvD [RL1803] or araD [RL3612] or RL_RS19450 [RL3772] or RL_RS22800 [RL4421] or araD [pRL120238].
- H(+) + (R)-3-hydroxy-3-methyl-2-oxopentanoate + NADPH <=> (2R,3R)-2,3-dihydroxy-3-methylpentanoate + NADP(+) in the intracellular. (R)-2,3-Dihydroxy-3-methylpentanoate:NADP+ oxidoreductase (isomerizing) (EC 1.1.1.86), encoded by ilvC [RL3205].
- H(+) + 3-hydroxy-3-methyl-2-oxobutanoate + NADPH <=> NADP(+) + 2,3-dihydroxy-3-methylbutanoate in the intracellular. (R)-2,3-Dihydroxy-3-methylbutanoate:NADP+ oxidoreductase (isomerizing) (EC 1.1.1.86), encoded by ilvC [RL3205].
- 2,3-dihydroxy-3-methylbutanoate <=> H2O + 3-methyl-2-oxobutanoate in the intracellular. 2,3-Dihydroxy-3-methylbutanoate hydro-lyase (EC 4.2.1.9), encoded by ilvD [RL1803] or araD [RL3612] or RL_RS19450 [RL3772] or RL_RS22800 [RL4421] or araD [pRL120238].
- H2O + acetyl-CoA(4-) + 3-methyl-2-oxobutanoate <=> H(+) + CoA + (2S)-2-isopropylmalate(2-) in the intracellular. acetyl-CoA:3-methyl-2-oxobutanoate C-acetyltransferase (thioester-hydrolysing, carboxymethyl-forming) (EC 2.3.3.13, 4.1.3.12), encoded by cimA [RL1538] or leuA [RL3513].
- 3-methyl-2-oxobutanoate + L-alanine zwitterion <=> L-valine zwitterion + pyruvate in the intracellular. L-Valine:pyruvate aminotransferase (EC 2.6.1.66), encoded by RL_RS06915 [RL1326] or RL_RS16495 [RL3200].
- H(+) + 2-oxobutanoate + pyruvate <=> (S)-2-hydroxy-2-ethyl-3-oxobutanoate + CO(2) in the intracellular. pyruvate:2-oxobutanoate acetaldehydetransferase (decarboxylating) (EC 2.2.1.6, 4.1.3.18), encoded by ilvN [RL3244] or RL_RS16715 [RL3245] or RL_RS17185 [RL3338] or RL_RS27695 [pRL100055] or RL_RS34280 [pRL120271].
- (S)-2-hydroxy-2-ethyl-3-oxobutanoate <=> (R)-3-hydroxy-3-methyl-2-oxopentanoate in the intracellular. (S)-2-Aceto-2-hydroxybutanoate:NADP+ oxidoreductase (isomerizing) (EC 1.1.1.86, 5.4.99.3), encoded by ilvC [RL3205].
- H(+) + 2 pyruvate <=> CO(2) + 2-acetyllactate in the intracellular. pyruvate:pyruvate acetaldehydetransferase (decarboxylating) (EC 2.2.1.6, 4.1.3.18), encoded by ilvN [RL3244] or RL_RS16715 [RL3245] or RL_RS17185 [RL3338] or RL_RS27695 [pRL100055] or RL_RS34280 [pRL120271].
- 3-hydroxy-3-methyl-2-oxobutanoate <=> 2-acetyllactate in the intracellular. 2-Acetolactate methylmutase (EC 1.1.1.86, 5.4.99.3), encoded by ilvC [RL3205].
- H(+) + (2S)-2-isopropyl-3-oxosuccinate(2-) <=> CO(2) + 4-methyl-2-oxopentanoate in the intracellular. R01652 (EC 1.1.1.85), encoded by leuB [RL4707].
- H(+) + NADH(2-) + NH4(+) + 3-methyl-2-oxobutanoate <=> L-valine zwitterion + H2O + NAD(+) in the intracellular. L-Valine:NAD+ oxidoreductase(deaminating) (EC 1.4.1.23, 1.4.1.9), encoded by RL_RS06915 [RL1326] or RL_RS16495 [RL3200].
- H2O + L-isoleucine zwitterion + NAD(+) <=> H(+) + NADH(2-) + NH4(+) + (S)-3-methyl-2-oxovalerate in the intracellular. L-Isoleucine:NAD+ oxidoreductase(deaminating) (EC 1.4.1.9), encoded by RL_RS06915 [RL1326] or RL_RS16495 [RL3200].
- NH4(+) + 2-oxobutanoate <=> L-threonine zwitterion in the intracellular. L-threonine ammonia-lyase (2-oxobutanoate-forming) (EC 4.3.1.19), encoded by ilvA [RL1953] or RL_RS20910 [RL4051] or eutB [pRL120052].
- H2O + citraconate(2-) <=> D-citramalate(2-) in the intracellular. (R)-2-Methylmalate hydro-lyase (EC 4.2.1.35), encoded by leuC [RL4555] or leuD [RL4705].

Genes: ilvA, RL_RS20910, eutB, RL_RS06915, RL_RS16495, leuC, leuD, leuB, ilvC, cimA, leuA, ilvD, araD, RL_RS19450, RL_RS22800, ilvN, RL_RS16715, RL_RS17185, RL_RS27695, RL_RS34280